# Escherichia coli 64

Carbohydrate-active enzymes of this genome, by CAZy family (locus or protein name [GenBank protein]).
Taxonomy ID: 562
Lineage: cellular organisms; Bacteria; Pseudomonadati; Pseudomonadota; Gammaproteobacteria; Enterobacterales; Enterobacteriaceae; Escherichia
Glycoside Hydrolases (GH) in 45 proteins; GlycosylTransferases (GT) in 38 proteins; Carbohydrate Esterases (CE) in 6 proteins; Carbohydrate-Binding Modules (CBM) in 8 proteins

GH1
  GZS15_17300 [QHW51097.1]
  GZS15_11155 [QHW49990.1]
  GZS15_22835 [QHW52063.1]
  GZS15_04255 [QHW48761.1]
GH2
  GZS15_04950 [QHW48877.1]
  GZS15_11725 (UidA) [QHW50093.1]
  GZS15_03295 (EbgA) [QHW48583.1]
GH3
  GZS15_08915 (NagZ) [QHW49596.1]
  GZS15_14560 (BglX) [QHW50594.1]
GH4
  GZS15_12325 [QHW50203.1]
  GZS15_20695 (MelA) [QHW51695.1]
GH8
  GZS15_00930 (BcsZ) [QHW48144.1]
GH13
  GZS15_20100 (TreC) [QHW51591.1]
  GZS15_00705 (MalS) [QHW48103.1]
  GZS15_10205 (fragment) [QHW49823.1]
  GZS15_13275 (AmyA) [QHW50381.1]
GH23
  GZS15_19340 (SltY) [QHW51460.1]
  GZS15_16660 (MltF) [QHW50987.1]
  GZS15_09255 (EmtA) [QHW49660.1]
  GZS15_03900 (MltC) [QHW52106.1]
GH23+CBM50+CBM50
  GZS15_18235 (MltD) [QHW51259.1]
GH24
  GZS15_07430 [QHW49327.1]
  GZS15_11370 [QHW50032.1]
GH25
  GZS15_14410 [QHW50565.1]
GH31
  GZS15_00245 (YicI) [QHW48016.1]
GH32
  GZS15_15615 [QHW50796.1]
GH37
  GZS15_09275 [QHW49664.1]
  GZS15_00990 (TreF) [QHW48156.1]
GH38
  GZS15_06715 (MngB) [QHW49198.1]
GH63
  GZS15_03275 (YgjK) [QHW48579.1]
GH73
  GZS15_08790 (FlgJ) [QHW49571.1]
GH77
  GZS15_01670 (MalQ) [QHW48278.1]
GH102
  GZS15_17785 (MltA) [QHW51188.1]
GH103
  GZS15_17225 (MltB) [QHW51083.1]
GH186
  GZS15_08630 (MdoG) [QHW52145.1]
  GZS15_10560 [QHW49890.1]
GHnc
  GZS15_04455 [QHW48791.1]
  GZS15_13665 [QHW50437.1]
  GZS15_23115 [QHW52300.1]
  GZS15_00710 [QHW48104.1]
  GZS15_08865 (YceG) [QHW49586.1]
GT2
  GZS15_22955 [QHW52272.1]
  GZS15_15150 (ArnC) [QHW50705.1]
  GZS15_00920 (BcsA) [QHW48142.1]
  GZS15_08505 (PgaC) [QHW49522.1]
  GZS15_05030 [QHW48891.1]
  GZS15_08635 (MdoH) [QHW49542.1]
  GZS15_00445 (WaaH) [QHW48056.1]
GT4
  GZS15_00380 [QHW48043.1]
  GZS15_14175 [QHW50522.1]
  GZS15_14150 [QHW50517.1]
  GZS15_22950 [QHW52271.1]
  GZS15_19915 (CapU) [QHW51559.1]
  GZS15_14180 [QHW50523.1]
  GZS15_00405 [QHW48048.1]
GT5
  GZS15_01590 (GlgA) [QHW48267.1]
GT8
  GZS15_00390 (WaaO) [QHW48045.1]
  GZS15_00400 [QHW48047.1]
GT9
  GZS15_00415 (RfaC) [QHW48050.1]
  GZS15_00420 (RfaF) [QHW48051.1]
  GZS15_00375 (RfaQ) [QHW48042.1]
GT19
  GZS15_18390 (LpxB) [QHW51282.1]
GT20
  GZS15_13115 (OtsA) [QHW50353.1]
GT26
  GZS15_22355 (RffM) [QHW51981.1]
GT28
  GZS15_18840 (MurG) [QHW51369.1]
GT30
  GZS15_00370 (WaaA) [QHW48041.1]
GT35
  GZS15_01595 (GlgP) [QHW48268.1]
  GZS15_01665 (MalP) [QHW48277.1]
GT51
  GZS15_02605 (MtgA) [QHW48453.1]
  GZS15_16465 (PbpC) [QHW50948.1]
  GZS15_18550 (MrcB) [QHW51312.1]
  GZS15_01770 (MrcA) [QHW48298.1]
GT56
  GZS15_22365 (RffT) [QHW51983.1]
GT83
  GZS15_15165 (ArnT) [QHW50708.1]
GT119
  GZS15_06250 (MrdB) [QHW49118.1]
  GZS15_18845 (FtsW) [QHW51370.1]
GT120
  GZS15_22360 (WzyE) [QHW51982.1]
GT121
  GZS15_00410 (RfaL) [QHW48049.1]
  GZS15_14190 [QHW50525.1]
CE4+GH153
  GZS15_08510 (PgaB) [QHW49523.1]
CE8
  GZS15_06930 [QHW49231.1]
CE9
  GZS15_06445 (NagA) [QHW49148.1]
  GZS15_02975 (NagA) [QHW48523.1]
CE11
  GZS15_18810 (LpxC) [QHW51363.1]
CEnc
  GZS15_12320 (ChbG) [QHW50202.1]
CBM34+GH13
  GZS15_05220 (MalZ) [QHW48925.1]
CBM48+GH13
  GZS15_01575 (GlgB) [QHW48264.1]
  GZS15_01580 (GlgX) [QHW48265.1]
CBM50
  GZS15_17465 (NlpD) [QHW51128.1]
  GZS15_12920 (MepM) [QHW50316.1]
  GZS15_04345 [QHW48777.1]
  GZS15_17045 (KbP) [QHW51052.1]